# Coenzyme metabolism > chlorophyll metabolism > chlorophyll biosynthesis > Mg-protoporphyrin IX O-methyltransferase (CHLM)

Organism: Brassica oleracea
Source: MapMan bin assignment (PLAZA 5.0)

Genes assigned to this bin (2):
- BolC1t01979H
- BolC7t45886H

Identifier: 7.13.1.2
Parent bin: Coenzyme metabolism > chlorophyll metabolism > chlorophyll biosynthesis
